Integrated stress response (ISR) signaling pathway - Microbacterium triticisoli
KEGG pathway mimz04156
Organism: Microbacterium triticisoli (Prokaryotes > Bacteria > Actinomycetota > Microbacterium)
The steps and any description are KEGG's general ones. This genome's genes are matched to them by orthology.
Only part of this genome's gene assignments is listed here.
Class: Cellular Processes > Cell growth and death

[Genes]
  dnaK (OED01_00720): molecular chaperone DnaK [K04043]
  groL (OED01_04280): chaperonin GroEL [K04077; EC 5.6.1.7]
